Pathway: O-Antigen nucleotide sugar biosynthesis - Kitasatospora hibisci
KEGG pathway knb00541
Organism: Kitasatospora hibisci (Prokaryotes > Bacteria > Actinomycetota > Kitasatospora)
The steps and any description are KEGG's general ones. This genome's genes are matched to them by orthology.
Only part of this genome's gene assignments is listed here.
Class: Metabolism > Glycan biosynthesis and metabolism

Reactions:
- dTDP-glucose => dTDP-4-oxo-6-deoxy-D-glucose. dTDP-glucose <=> dTDP-4-oxo-6-deoxy-D-glucose + H2O (R06513, EC 4.2.1.46). Catalysed by dTDP-glucose 4,6-dehydratase: rfbB (ACF9IK_24060), rfbB (ACF9IK_31765).
- UDP-N-acetyl-alpha-D-glucosamine <=> UDP-N-acetyl-D-mannosamine (R00420, EC 5.1.3.14). Catalysed by UDP-N-acetylglucosamine 2-epimerase (non-hydrolysing): wecB (ACF9IK_24255).
- D-Glucose 1-phosphate <=> UDP-glucose. UTP + D-Glucose 1-phosphate <=> Diphosphate + UDP-glucose (R00289, EC 2.7.7.9). Catalysed by UTP--glucose-1-phosphate uridylyltransferase: galU (ACF9IK_14815).
- N-Acetyl-alpha-D-glucosamine 1-phosphate => UDP-N-acetyl-alpha-D-glucosamine. UTP + N-Acetyl-alpha-D-glucosamine 1-phosphate <=> Diphosphate + UDP-N-acetyl-alpha-D-glucosamine (R00416, EC 2.7.7.23). Catalysed by bifunctional UDP-N-acetylglucosamine pyrophosphorylase / glucosamine-1-phosphate N-acetyltransferase: glmU (ACF9IK_14565).
